RNA degradation - Streptococcus iners
KEGG pathway sins03018
Organism: Streptococcus iners (Prokaryotes > Bacteria > Bacilli > Streptococcus)
Projected from a reference pathway through KEGG orthologs, so not all of it need apply to this organism.
Only part of this genome's gene assignments is listed here.
Class: Genetic Information Processing > Folding, sorting and degradation

Genes
* pfkA (PW252_07065): 6-phosphofructokinase 1 [K00850; EC 2.7.1.11]
* pnp (PW252_01405): polyribonucleotide nucleotidyltransferase [K00962; EC 2.7.7.8]
* eno (PW252_08065): enolase 1/2/3 [K01689; EC 4.2.1.11]
* dnaK (PW252_09770): molecular chaperone DnaK [K04043]
* groL (PW252_00780): chaperonin GroEL [K04077; EC 5.6.1.7]
* rnr (PW252_08330): ribonuclease R [K12573; EC 3.1.13.1]
* PW252_07980: ribonuclease J [K12574; EC 3.1.-.-]
